Organism: Lupinus angustifolius

Inferred computationally, by protein orthology, from the curated rice pathway; names of forms and residue numbers follow that pathway's proteins.

Steps (the source gives no order):

Step 1. isopentenyl-diphosphate delta-isomerase
IPPP → DMAPP
Compartment: plastid stroma
Catalyst: Homologues of hydrolase (LOC_OS05G34180.1), isopentenyl-diphosphate delta-isomerase activity (EC 5.3.3.2)
Where:
  IPPP = isopentenyl diphosphate(3-)
  DMAPP = prenyl diphosphate
  Homologues of hydrolase (LOC_OS05G34180.1) = any of LOC109338681, LOC109345372, LOC109338440, LOC109352661, LOC109334991
Follows, from another pathway: 1-hydroxy-2-methyl-2-(E)-butenyl 4-diphosphate+NAD(P)H+H+->delta3-isopentenyl-PP+NAD(P)++H2O

Step 2. a trans-polyisoprenyln-PP+delta3-isopentenyl-PP->a trans-polyisoprenyln-PP+diphosphate
a trans-polyisoprenyln-PP + IPPP → a trans-polyisoprenyln-PP + PPi
Compartment: plastid stroma
Catalyst: Homologues of polyprenyl synthetase (LOC_OS05G50550.1), transferase activity, transferring alkyl or aryl (other than methyl) groups (EC 2.5, 2.5.1)
Where:
  Homologues of polyprenyl synthetase (LOC_OS05G50550.1) = any of LOC109334617, LOC109357382

Step 3. di-trans,poly-cis-decaprenylcistransferase
a cis,trans-polyisoprenyln-PP + IPPP → a cis,trans-polyisoprenyln-PP + PPi
Compartment: plastid stroma
Catalyst: Homologues of dehydrodolichyl diphosphate synthase (LOC_OS07G41680.1), transferase activity, transferring alkyl or aryl (other than methyl) groups (EC 2.5, 2.5.1)
Where:
  Homologues of dehydrodolichyl diphosphate synthase (LOC_OS07G41680.1) = any of LOC109340602, LOC109332123, LOC109340556, LOC109350191

Participating genes (11): LOC109332123, LOC109334617, LOC109334991, LOC109338440, LOC109338681, LOC109340556, LOC109340602, LOC109345372, LOC109350191, LOC109352661, LOC109357382

Pathway: Polyisoprenoid biosynthesis
Plant Reactome R-LAN-1119367; GO: isoprenoid biosynthetic process (GO:0008299)

Parent pathway: Secondary metabolism